Galactose metabolism - Hoylesella saccharolytica JCM 17484
KEGG pathway hsac00052
Organism: Hoylesella saccharolytica JCM 17484 (Prokaryotes > Bacteria > Bacteroidota > Bacteroidales)
Genes are placed on KEGG's reference pathway by orthology. The organism may not use every step.
Only part of this genome's gene assignments is listed here.
Class: Metabolism > Carbohydrate metabolism

Reactions:
  UDP-alpha-D-galactose <=> UDP-glucose. UDP-glucose <=> UDP-alpha-D-galactose (R00291, EC 5.1.3.2). Catalysed by UDP-glucose 4-epimerase: galE (JCM17484A_15300).
